A KEGG organism pathway
Organism: Fragaria vesca (woodland strawberry) (Eukaryotes > Plants > Eudicots > Rose family)
The steps and any description are KEGG's general ones. This genome's genes are matched to them by orthology.

[Genes]
  101296101: single-stranded DNA-binding protein, mitochondrial [K03111]
  101293674: DNA polymerase I A, chloroplastic/mitochondrial [K02335; EC 2.7.7.7]
  101309941: replication protein A 70 kDa DNA-binding subunit E [K07466]
  101313246: replication protein A 70 kDa DNA-binding subunit A [K07466]
  101298717: replication protein A 70 kDa DNA-binding subunit B [K07466]
  101292195: proliferating cell nuclear antigen [K04802]
  101291230: proliferating cell nuclear antigen-like [K04802]
  101300462: proliferating cell nuclear antigen-like [K04802]
  101310362: proliferating cell nuclear antigen-like [K04802]
  101299140: DNA replication ATP-dependent helicase/nuclease DNA2 [K10742; EC 5.6.2.3, 3.1.-.-]
  101313129: flap endonuclease 1 [K04799; EC 3.1.-.-]
  101294217: DNA ligase 1-like [K10747; EC 6.5.1.1, 6.5.1.6, 6.5.1.7]
  101296527: DNA polymerase alpha catalytic subunit [K02320; EC 2.7.7.7]
  101297692: DNA polymerase alpha subunit B [K02321]
  101310422: DNA primase small subunit [K02684; EC 2.7.7.102]
  101315425: probable DNA primase large subunit [K02685]
  101292262: DNA polymerase delta catalytic subunit [K02327; EC 2.7.7.7]
  101314775: DNA polymerase delta small subunit [K02328]
  105350465: uncharacterized LOC105350465 [K03504]
  101311617: DNA polymerase delta subunit 4 [K03505]
  101291492: DNA polymerase epsilon catalytic subunit A-like [K02324; EC 2.7.7.7]
  101311384: DNA polymerase epsilon subunit 2 [K02325; EC 2.7.7.7]
  101308930: DNA polymerase epsilon subunit 3 [K02326; EC 2.7.7.7]
  101306333: DNA replication licensing factor MCM2 [K02540; EC 5.6.2.3]
  101306501: DNA replication licensing factor MCM3 [K02541; EC 5.6.2.3]
  101293449: DNA replication licensing factor MCM4 [K02212; EC 5.6.2.3]
  101291657: DNA replication licensing factor MCM5 [K02209; EC 5.6.2.3]
  101298494: DNA replication licensing factor MCM6 [K02542; EC 5.6.2.3]
  101299588: DNA replication licensing factor MCM7 [K02210; EC 5.6.2.3]
  101300878: replication protein A 32 kDa subunit A-like [K10739]
  101301477: replication protein A 32 kDa subunit B-like [K10739]
  101315356: replication protein A 14 kDa subunit B [K10740]
  101310667: replication factor C subunit 1 [K10754]
  101291886: replication factor C subunit 2 [K10755]
  101291141: replication factor C subunit 2 [K10755]
  101300110: replication factor C subunit 3 [K10756]
  101312015: replication factor C subunit 3 [K10756]
  101313160: uncharacterized LOC101313160 [K10756]
  101303754: replication factor C subunit 3-like [K10756]
  101297987: ribonuclease H2 subunit A [K10743; EC 3.1.26.4]
  101301164: ribonuclease H2 subunit B [K10744]
  101310295: uncharacterized protein C12B10.15c [K10745]

This pathway is DNA replication - Fragaria vesca (woodland strawberry).
KEGG pathway fve03030
Class: Genetic Information Processing > Replication and repair
